# Protein homeostasis > autophagy > phagophore expansion > ATG8-phosphatidylethanolamine conjugation system > ATG8-conjugation E2 protein (ATG3)

Organism: Ananas comosus
Source: MapMan bin assignment (PLAZA 5.0)

Genes assigned to this bin (1):
- LOC109707466 (autophagy-related protein 3)

Identifier: 19.3.3.4.3
Parent bin: Protein homeostasis > autophagy > phagophore expansion > ATG8-phosphatidylethanolamine conjugation system
